Selenoamino acid metabolism in Staphylococcus warneri L37603
Subsystem of AGORA2 Staphylococcus warneri L37603, a genome-scale metabolic model of Staphylococcus warneri L37603, version 2.01. It holds 4 reactions and 8 genes.

1. Cystathionine Gamma-Lyase, EC 4.4.1.1
   H2O + selenomethionine <-> 2-Oxobutanoate + Methaneselenol + Ammonium  (cytosol)
   Genes: 596319.3.1365.peg

2. Se-Adenosylselenohomocysteine Hydrolase, EC 3.3.1.1
   H2O + Se-Adenosylselenohomocysteine -> Adenosine + Selenohomocysteine  (cytosol)
   Genes: WP_002451401.1 or WP_002452258.1

3. Selanocystathionine Beta-Synthase, EC 4.2.1.22
   Selenohomocysteine + L-serine -> H2O + Selenocystathionine  (cytosol)
   Genes: STAWA0001_RS06800

4. selenocysteine synthase, EC 2.9.1.1
   Selenophosphate + L-Seryl-tRNA(Sec) -> H+ + phosphate + L-Selenocysteinyl-tRNA(Sec)  (cytosol)
   Genes: WP_037552297.1 or WP_002450891.1 or WP_037551781.1 or STAWA0001_RS03980

Genes: 596319.3.1365.peg, WP_002451401.1, WP_002452258.1, WP_037552297.1, WP_002450891.1, WP_037551781.1, STAWA0001_RS03980, STAWA0001_RS06800